Organism: Medicago truncatula
Source: MapMan bin assignment (PLAZA 5.0)

Genes assigned to this bin (1):
- Medtr3g105990

MapMan bin: RNA biosynthesis > DNA-dependent RNA polymerase (Pol) complexes > Pol IV catalytic components > subunit 2
Identifier: 15.1.4.2
Parent bin: RNA biosynthesis > DNA-dependent RNA polymerase (Pol) complexes > Pol IV catalytic components
